One subsystem of AGORA2 Clostridiales incertae sedis nov ERR2221176, a genome-scale metabolic model of Clostridiales incertae sedis nov ERR2221176, version 2.01: 3 reactions and 3 genes.

1. Dimethylallyltranstransferase, EC 2.5.1.1
   Dimethylallyl diphosphate + Isopentenyl diphosphate → Geranyl diphosphate + Diphosphate  (cytosol)

2. Geranyltranstransferase, EC 2.5.1.10
   Geranyl diphosphate + Isopentenyl diphosphate → Farnesyl diphosphate + Diphosphate  (cytosol)
   Genes: Clostridiales_incertae_sedis_nov_ERR2221176.RAST.CDS.3824

3. Farnesyltranstransferase (Trans, Trans, Cis-Geranylgeranyl Diphosphate-Generating), EC 2.5.1.-
   Farnesyl diphosphate + Isopentenyl diphosphate → Diphosphate + trans,trans,cis-Geranylgeranyl diphosphate  (cytosol)
   Genes: Clostridiales_incertae_sedis_nov_ERR2221176.RAST.CDS.533 or Clostridiales_incertae_sedis_nov_ERR2221176.RAST.CDS.3706

Subsystem: Cholesterol metabolism